Carbohydrate-active enzymes of one genome, by CAZy family (locus or protein name [GenBank protein]).
Glycoside Hydrolases (GH) in 22 proteins; GlycosylTransferases (GT) in 47 proteins; Carbohydrate Esterases (CE) in 3 proteins; Carbohydrate-Binding Modules (CBM) in 4 proteins

GH1 (1): MFUM_1150 (BglB) [CAI9085511.1]
GH3 (2): MFUM_2042 (BglX) [CAI9086361.1]; MFUM_2285 (BglX) [CAI9086593.1]
GH13 (5): MFUM_0343 (GlgE) [CAI9084737.1]; MFUM_1575 (AmyA) (fragment) [CAI9085910.1]; MFUM_1218 (TreZ) [CAI9085576.1]; MFUM_1219 [CAI9085577.1]; MFUM_1214 [CAI9085572.1]
GH15 (1): MFUM_1587 [CAI9085922.1]
GH23 (1): MFUM_0167 (MltE) [CAI9084571.1]
GH57 (4): MFUM_1576 [CAI9085911.1]; MFUM_0399 [CAI9084791.1]; MFUM_0400 [CAI9084792.1]; MFUM_1941 [CAI9086263.1]
GH77 (1): MFUM_1138 [CAI9085499.1]
GH171 (2): MFUM_1652 [CAI9085985.1]; MFUM_1013 [CAI9085384.1]
GH176 (1): MFUM_1084 (GdB) [CAI9085452.1]
GH186 (2): MFUM_0887 [CAI9085264.1]; MFUM_0888 [CAI9085265.1]
GT2 (15): MFUM_0483 (WcaA) [CAI9084873.1]; MFUM_0296 (fragment) [CAI9084693.1]; MFUM_1886 [CAI9086208.1]; MFUM_2112 [CAI9086426.1]; MFUM_2386 (WcaA) [CAI9086692.1]; MFUM_2143 [CAI9086455.1]; MFUM_2109 [CAI9086423.1]; MFUM_0297 [CAI9084694.1]; MFUM_2110 (WcaA) [CAI9086424.1]; MFUM_0292 [CAI9084689.1]; MFUM_0890 (OpgH) [CAI9085267.1]; MFUM_1683 (WcaA) [CAI9086014.1]; MFUM_2107 (WcaA) [CAI9086422.1]; MFUM_0492 [CAI9084881.1]; MFUM_1048 (WcaA) [CAI9085418.1]
GT2+GT2 (1): MFUM_0298 [CAI9084695.1]
GT2+GTnc (1): MFUM_0729 [CAI9085110.1]
GT4 (14): MFUM_1577 (RfaG) [CAI9085912.1]; MFUM_1552 (RfaG) [CAI9085892.1]; MFUM_1083 (RfaG) [CAI9085451.1]; MFUM_0353 (RfaG) [CAI9084747.1]; MFUM_0478 (RfaG) [CAI9084868.1]; MFUM_1423 (RfaG) [CAI9085767.1]; MFUM_0356 (RfaG) [CAI9084750.1]; MFUM_0476 [CAI9084866.1]; MFUM_0453 (RfaG) [CAI9084844.1]; MFUM_0910 (RfaG) [CAI9085285.1]; MFUM_0473 [CAI9084863.1]; MFUM_2113 (RfaG) [CAI9086427.1]; MFUM_2357 (RfaG) [CAI9086663.1]; MFUM_0656 (RfaG) [CAI9085037.1]
GT5 (1): MFUM_0140 (GlgA) [CAI9084547.1]
GT9 (2): MFUM_2218 [CAI9086528.1]; MFUM_0515 (RfaF) [CAI9084902.1]
GT19 (1): MFUM_0717 [CAI9085098.1]
GT28 (3): MFUM_1151 (MurG) [CAI9085512.1]; MFUM_0871 [CAI9085249.1]; MFUM_1692 (MurG) [CAI9086022.1]
GT30 (1): MFUM_2032 [CAI9086351.1]
GT35 (3): MFUM_1014 (fragment) [CAI9085385.1]; MFUM_2194 [CAI9086505.1]; MFUM_0924 (GlgP) [CAI9085299.1]
GT119 (2): MFUM_1693 (FtsW) [CAI9086023.1]; MFUM_2015 [CAI9086335.1]
GTnc (2): MFUM_0286 [CAI9084683.1]; MFUM_0295 [CAI9084692.1]
CE4 (1): MFUM_2119 (CdA) [CAI9086433.1]
CE9 (1): MFUM_1812 (fragment) [CAI9086136.1]
CE11 (1): MFUM_0236 [CAI9084638.1]
CBM48+GH13 (2): MFUM_1223 (GlgB) [CAI9085580.1]; MFUM_1585 (GlgX) [CAI9085920.1]
CBM50 (1): MFUM_2398 [CAI9086704.1]
CBM50+CBM50 (1): MFUM_1694 [CAI9086024.1]

This is Candidatus Methylacidiphilum fumarolicum isolate sample_alias.